LPS core biosynthesis in Bradyrhizobium cajani

Class: Bacterial outer membrane biogenesis. Proteins placed by automatic annotation (unreviewed entries).

Member: D-glycero-beta-D-manno-heptose-7-phosphate kinase (EC 2.7.1.167); D-glycero-beta-D-manno-heptose 1-phosphate adenylyltransferase (EC 2.7.7.70). Genes: rfaE1 (GPL20_00045, A0A844SX29)
  D-glycero-beta-D-manno-heptose 7-phosphate + ATP = D-glycero-beta-D-manno-heptose 1,7-bisphosphate + ADP + H(+) [RHEA:27473]
  D-glycero-beta-D-manno-heptose 1-phosphate + ATP + H(+) = ADP-D-glycero-beta-D-manno-heptose + diphosphate [RHEA:27465]
Member: lipid IVA 3-deoxy-D-manno-octulosonic acid transferase (EC 2.4.99.12). Genes: GPL20_05705 (A0A844T4Q2)
  lipid IVA (E. coli) + CMP-3-deoxy-beta-D-manno-octulosonate = alpha-Kdo-(2->6)-lipid IVA (E. coli) + CMP + H(+) [RHEA:28066]
